# Starch and sucrose metabolism - Pseudomonas tructae
KEGG pathway ptk00500
Organism: Pseudomonas tructae (Prokaryotes > Bacteria > other Gammaproteobacteria > Pseudomonas)
Projected from a reference pathway through KEGG orthologs, so not all of it need apply to this organism.
Class: Metabolism > Carbohydrate metabolism

[Trehalose biosynthesis, D-glucose-1P => trehalose (module M00565, partly present)]
1) D-Glucose 1-phosphate => ADP-glucose. Reaction R00948. No gene is listed for this step.
2) ADP-glucose => Amylose. ADP-glucose + Amylose <=> ADP + Amylose (R02421, EC 2.4.1.21). Catalysed by starch synthase: glgA (EXN22_15485).
3) Amylose <=> Starch (R02110, EC 2.4.1.18). Catalysed by 1,4-alpha-glucan branching enzyme: glgB (EXN22_15520).
4) Starch => Maltodextrin. Starch + n H2O <=> (n+1) Maltodextrin (R11261, EC 3.2.1.68). Catalysed by isoamylase: glgX (EXN22_15510).
5) Maltodextrin <=> 1-alpha-D-[(1->4)-alpha-D-Glucosyl](n-1)-alpha-D-glucopyranoside (R01824, EC 5.4.99.15). Catalysed by (1->4)-alpha-D-glucan 1-alpha-D-glucosylmutase: EXN22_15500.
6) 1-alpha-D-[(1->4)-alpha-D-Glucosyl](n-1)-alpha-D-glucopyranoside => alpha,alpha-Trehalose. 1-alpha-D-[(1->4)-alpha-D-Glucosyl](n-1)-alpha-D-glucopyranoside + H2O <=> alpha,alpha-Trehalose + Maltodextrin (R11256, EC 3.2.1.141). Catalysed by maltooligosyltrehalose trehalohydrolase: treZ (EXN22_15490).

[Glycogen degradation, glycogen => glucose-6P (module M00855, partly present)]
1) Starch => D-Glucose 1-phosphate. Starch + Orthophosphate <=> Amylose + D-Glucose 1-phosphate (R02111, EC 2.4.1.1). Catalysed by glycogen phosphorylase: EXN22_03275; 4-alpha-glucanotransferase: malQ (EXN22_15495).
2) D-Glucose 1-phosphate <=> D-Glucose 6-phosphate (R08639, EC 5.4.2.2). Catalysed by phosphoglucomutase: EXN22_13265; phosphomannomutase / phosphoglucomutase: EXN22_00895.

[Further reactions]
D-Glucose 1-phosphate => UDP-glucose. UTP + D-Glucose 1-phosphate <=> Diphosphate + UDP-glucose (R00289, EC 2.7.7.9). Catalysed by UTP--glucose-1-phosphate uridylyltransferase: galU (EXN22_15935).
D-Glucose => D-Glucose 6-phosphate. ATP + D-Glucose <=> ADP + D-Glucose 6-phosphate (R00299, EC 2.7.1.2). Catalysed by glucokinase: EXN22_06700.
D-Glucose 6-phosphate <=> D-Fructose 6-phosphate (R00771, EC 5.3.1.9). Catalysed by glucose-6-phosphate isomerase: EXN22_23770; glucose-6-phosphate isomerase, archaeal: EXN22_24505.
alpha-Maltose 1-phosphate => Amylose. alpha-Maltose 1-phosphate + Amylose(n) <=> Orthophosphate + Amylose(n+2) (R09994, EC 2.4.99.16). Catalysed by starch synthase (maltosyl-transferring): EXN22_15530.
Cellobiose => D-Glucose. Cellobiose + H2O <=> 2 D-Glucose (R00306, EC 3.2.1.21). Catalysed by beta-glucosidase: bglX (EXN22_22100).
Cellodextrin => Cellobiose + D-Glucose. Cellodextrin + (n-2) H2O <=> (n-2) D-Glucose + Cellobiose (R02887, EC 3.2.1.21). Catalysed by beta-glucosidase: bglX.
Starch <=> Dextrin + Maltose (R02112, EC 3.2.1.1). Catalysed by maltose alpha-D-glucosyltransferase / alpha-amylase: treS (EXN22_15525).
Maltose <=> alpha,alpha-Trehalose (R01557, EC 5.4.99.16). Catalysed by maltose alpha-D-glucosyltransferase / alpha-amylase: treS.
Maltose => D-Glucose + Amylose. Amylose + n D-Glucose <=> n Maltose (R05196, EC 2.4.1.25). Catalysed by 4-alpha-glucanotransferase: malQ.
Maltodextrin => Maltose. Maltodextrin + H2O <=> Maltose (R11262, EC 3.2.1.1). Catalysed by maltose alpha-D-glucosyltransferase / alpha-amylase: treS.
beta-D-Glucoside => D-Glucose. beta-D-Glucoside + H2O <=> D-Glucose + ROH (R03527, EC 3.2.1.21). Catalysed by beta-glucosidase: bglX.
